Streptomycin biosynthesis - Mycolicibacterium fortuitum
KEGG pathway mft00521
Organism: Mycolicibacterium fortuitum (Prokaryotes > Bacteria > Actinomycetota > Mycolicibacterium)
The steps and any description are KEGG's general ones. This genome's genes are matched to them by orthology.
Class: Metabolism > Biosynthesis of other secondary metabolites

Streptomycin is an aminocyclitol-aminoglycoside antibiotic produced by Streptomyces griseus. Streptomycin consists of aminocyclitol (streptidine), 6-deoxyhexose (streptose), and N-methyl-L-glucosamine moieties, which are formed by independent biosynthetic pathways. All of the moieties are derived from D-glucose. The streptidine moiety is synthesized via myo-inositol, which is then oxidized at C-1 and transaminated to give scyllo-inosamine. After phosphorylation, the compound is transamidinated by arginine. The same procedure is repeated at the C-3 position. The streptose moiety is made from D-glucose via a dTDP-glucose pathway. The exact biosynthetic route for the N-methyl-L-glucosamine moiety is unknown, though the biosynthetic gene cluster have been proposed.

dTDP-L-Rha biosynthesis, Glc-1P => dTDP-L-Rha (module M00793, complete in this genome):
1. D-Glucose 1-phosphate => dTDP-glucose. dTTP + D-Glucose 1-phosphate <=> Diphosphate + dTDP-glucose (R02328, EC 2.7.7.24). Catalysed by glucose-1-phosphate thymidylyltransferase: XA26_00310.
2. dTDP-glucose => dTDP-4-oxo-6-deoxy-D-glucose. dTDP-glucose <=> dTDP-4-oxo-6-deoxy-D-glucose + H2O (R06513, EC 4.2.1.46). Catalysed by dTDP-glucose 4,6-dehydratase: XA26_15160.
3. dTDP-4-oxo-6-deoxy-D-glucose <=> dTDP-4-dehydro-beta-L-rhamnose (R06514, EC 5.1.3.13). Catalysed by dTDP-4-dehydrorhamnose 3,5-epimerase: XA26_15150.
4. dTDP-4-dehydro-beta-L-rhamnose => dTDP-L-rhamnose. dTDP-L-rhamnose + NADP+ <=> dTDP-4-dehydro-beta-L-rhamnose + NADPH + H+ (R02777, EC 1.1.1.133). Catalysed by dTDP-4-dehydrorhamnose reductase: XA26_18610.

Further reactions:
  D-Glucose 1-phosphate <=> D-Glucose 6-phosphate (R08639, EC 5.4.2.2). Catalysed by phosphoglucomutase: XA26_21280.
  D-Glucose 6-phosphate <=> 1D-myo-Inositol 3-phosphate (R07324, EC 5.5.1.4). Catalysed by myo-inositol-1-phosphate synthase: XA26_60680.
  1D-myo-Inositol 3-phosphate => myo-Inositol. 1D-myo-Inositol 3-phosphate + H2O <=> myo-Inositol + Orthophosphate (R01187, EC 3.1.3.25). Catalysed by myo-inositol-1(or 4)-monophosphatase: XA26_26720, XA26_30350.
  D-Glucose => D-Glucose 6-phosphate. ATP + D-Glucose <=> ADP + D-Glucose 6-phosphate (R00299, EC 2.7.1.2). Catalysed by glucokinase: XA26_13870.

Modules complete in this genome:
  dTDP-L-Rha biosynthesis, Glc-1P => dTDP-L-Rha (M00793)
